Organism: Solidesulfovibrio magneticus RS-1, genome GCF_000010665.1 (Thermodesulfobacteriota); 21 of 21 orthologous groups of one pathway present.

- RpsA, Ribosomal protein S1 (COG0539): DMR_RS12670 (WP_015861313.1, 492 aa), DMR_RS20335 (WP_015862930.1, 576 aa)
- RpsB, Ribosomal protein S2 (COG0052): DMR_RS17770 (WP_015862425.1, 258 aa)
- RpsC, Ribosomal protein S3 (COG0092): DMR_RS05615 (WP_015859934.1, 213 aa)
- RpsD, Ribosomal protein S4 or related protein (COG0522): DMR_RS05700 (WP_006920491.1, 208 aa)
- RpsE, Ribosomal protein S5 (COG0098): DMR_RS05665 (WP_043600155.1, 164 aa)
- RpsF, Ribosomal protein S6 (COG0360): DMR_RS12950 (WP_006921087.1, 102 aa)
- RpsG, Ribosomal protein S7 (COG0049): DMR_RS05565 (WP_015859929.1, 156 aa)
- RpsH, Ribosomal protein S8 (COG0096): DMR_RS05650 (WP_015859940.1, 127 aa)
- RpsI, Ribosomal protein S9 (COG0103): DMR_RS07085 (WP_015860232.1, 130 aa)
- RpsJ, Ribosomal protein S10 (COG0051): DMR_RS05580 (WP_006920465.1, 105 aa)
- RpsK, Ribosomal protein S11 (COG0100): DMR_RS05695 (WP_006920490.1, 128 aa)
- RpsL, Ribosomal protein S12 (COG0048): DMR_RS05560 (WP_006918780.1, 123 aa)
- RpsM, Ribosomal protein S13 (COG0099): DMR_RS05690 (WP_015859949.1, 123 aa)
- RpsN, Ribosomal protein S14 (COG0199): DMR_RS23180 (WP_015859939.1, 61 aa)
- RpsO, Ribosomal protein S15P/S13E (COG0184): DMR_RS15155 (WP_015861807.1, 89 aa)
- RpsP, Ribosomal protein S16 (COG0228): DMR_RS16405 (WP_006922265.1, 79 aa)
- RpsQ, Ribosomal protein S17 (COG0186): DMR_RS05630 (WP_015859937.1, 86 aa)
- RpsR, Ribosomal protein S18 (COG0238): DMR_RS12945 (WP_006921086.1, 85 aa)
- RpsS, Ribosomal protein S19 (COG0185): DMR_RS05605 (WP_006920471.1, 93 aa)
- RpsT, Ribosomal protein S20 (COG0268): DMR_RS09875 (WP_015860763.1, 89 aa)
- RpsU, Ribosomal protein S21 (COG0828): DMR_RS09780 (WP_006918961.1, 66 aa)

Pathway or system: Ribosome 30S subunit.
